Sulfur relay system - Pectobacterium parvum
KEGG pathway ppav04122
Organism: Pectobacterium parvum (Prokaryotes > Bacteria > Enterobacteria > Pectobacterium)
Projected from a reference pathway through KEGG orthologs, so not all of it need apply to this organism.
Class: Genetic Information Processing > Folding, sorting and degradation

Ubiquitin and ubiquitin-like proteins (Ubls) are signalling messengers that control many cellular functions, such as cell proliferation, apoptosis, and DNA repair. It is suggested that Ub-protein modification evolved from prokaryotic sulfurtransfer systems. Molybdenum cofactor (Moco) and thiamin are sulfur-containing cofactors whose biosynthesis includes a key sulfur transfer step that uses unique sulfur carrier proteins, MoaD and ThiS. Ubiquitin, MoaD, and ThiS are all structurally related proteins whose C-termini are activated through adenylation by homologous E1-like enzymes. s2T biosynthesis may share similar chemistry with Moco and thiamin synthesis. In Saccharomyces cerevisiae, Urm1 and Uba4 function as part of a ubl protein conjugation system, though they have sequence homology to bacterial sulfur-transfer enzymes and the ability to function in sulfur transfer.

Interactions and regulation (reference wiring, genes placed by orthology):
- LOZ86_15170 [iscS] activates sseA.
- LOZ86_15170 [iscS] activates tusA.
- tusA activates tusD.
- tusD activates tusC and tusE.
- tusE activates mnmA by binding.
- moaD binds moeB.
- moaD activates moaE.
- LOZ86_15170 [iscS] activates moeB.
- tusB activates tusC.
- LOZ86_15170 [iscS] activates thiI.
- thiI binds LOZ86_02025 [thiF].
- thiS activates LOZ86_02025 [thiF].

Genes:
- LOZ86_15170: IscS subfamily cysteine desulfurase [K04487; EC 2.8.1.7]
- sseA (LOZ86_15120): 3-mercaptopyruvate sulfurtransferase [K01011; EC 2.8.1.1, 2.8.1.2]
- tusA (LOZ86_00420): sulfurtransferase TusA [K04085; EC 2.8.1.-]
- tusB (LOZ86_03205): sulfurtransferase complex subunit TusB [K07237]
- tusC (LOZ86_03200): sulfurtransferase complex subunit TusC [K07236]
- tusD (LOZ86_03195): sulfurtransferase complex subunit TusD [K07235; EC 2.8.1.-]
- tusE (LOZ86_08885): sulfurtransferase TusE [K11179; EC 2.8.1.-]
- mnmA (LOZ86_10500): tRNA 2-thiouridine(34) synthase MnmA [K00566; EC 2.8.1.13]
- moaE (LOZ86_13865): molybdopterin synthase catalytic subunit MoaE [K03635; EC 2.8.1.12]
- moaA (LOZ86_13885): GTP 3',8-cyclase MoaA [K03639; EC 4.1.99.22]
- moaD (LOZ86_13870): molybdopterin synthase sulfur carrier subunit [K03636]
- moeB (LOZ86_08450): molybdopterin-synthase adenylyltransferase MoeB [K21029; EC 2.7.7.80]
- moaC (LOZ86_13875): cyclic pyranopterin monophosphate synthase MoaC [K03637; EC 4.6.1.17]
- mog (LOZ86_18495): molybdopterin adenylyltransferase [K03831; EC 2.7.7.75]
- moaB (LOZ86_13880): molybdenum cofactor biosynthesis protein B [K03638; EC 2.7.7.75]
- thiI (LOZ86_15670): tRNA 4-thiouridine(8) synthase ThiI [K03151; EC 2.8.1.4]
- thiS (LOZ86_02020): sulfur carrier protein ThiS [K03154]
- LOZ86_02025: HesA/MoeB/ThiF family protein [K03148; EC 2.7.7.73]

Compounds on the reference map, across all species:
S-Adenosyl-L-methionine; L-Alanine; GTP; L-Cysteine; Thiamine; tRNA uridine; O-Acetyl-L-serine; Molybdopterin; tRNA containing 2-thiouridine; Molybdoenzyme molybdenum cofactor; Precursor Z

Related pathways:
- Cysteine and methionine metabolism; Thiamine metabolism; Folate biosynthesis
